MapMan bin: Lipid metabolism > fatty acid biosynthesis > plastidial fatty acid synthase (ptFAS) system > elongation of exogenous fatty acid chains > medium-chain acyl-ACP synthetase
Species: Hordeum vulgare
Database: MapMan bin assignment (PLAZA 5.0)
Identifier: 5.1.4.6.1
Parent bin: Lipid metabolism > fatty acid biosynthesis > plastidial fatty acid synthase (ptFAS) system > elongation of exogenous fatty acid chains

Genes assigned to this bin (2):
- Horvu_MOREX_5H01G721700
- Horvu_MOREX_5H01G722000
